Organism: Homo sapiens
Evidence: text mining, prediction, high-throughput screens or automatic expansion of pathway diagrams; not curated as such by hand

Text-mined or predicted regulation:
1. Transcription factors without a cited paper, each regulates transcription of [this gene product]: CEBPA, E2F4, EGR1, ETS1, FOS, HNF4A, STAT1, TFAP2C, VDR [PAZAR, DoRothEA confidence D]; MYNN, NFYB [ReMap, DoRothEA confidence D]

Target: OCEL1
Identifier: Q9H607
Protein name: Occludin/ELL domain-containing protein 1